Glycerolipid metabolism - Borrelia nietonii
KEGG pathway bny00561
Organism: Borrelia nietonii (Prokaryotes > Bacteria > Spirochaetota > Borrelia)
Derived from the reference map by orthology, which does not show that the pathway is active here.
Class: Metabolism > Lipid metabolism

Reactions
* sn-Glycerol 3-phosphate => 1-Acyl-sn-glycerol 3-phosphate. sn-Glycerol 3-phosphate + Acyl-CoA <=> 1-Acyl-sn-glycerol 3-phosphate + CoA (R00851, EC 2.3.1.15). Catalysed by glycerol-3-phosphate O-acyltransferase: bhYOR_000323.
* 1-Acyl-sn-glycerol 3-phosphate => Phosphatidate. Phosphatidate + CoA <=> 1-Acyl-sn-glycerol 3-phosphate + Acyl-CoA (R02241, EC 2.3.1.51). Catalysed by 1-acyl-sn-glycerol-3-phosphate acyltransferase: bhYOR_000037.
* Glycerol => sn-Glycerol 3-phosphate. ATP + Glycerol <=> ADP + sn-Glycerol 3-phosphate (R00847, EC 2.7.1.30). Catalysed by glycerol kinase: glpK (bhYOR_000236).
* 1,2-Diacyl-sn-glycerol => 1,2-Diacyl-3-alpha-D-glucosyl-sn-glycerol. UDP-glucose + 1,2-Diacyl-sn-glycerol <=> UDP + 1,2-Diacyl-3-alpha-D-glucosyl-sn-glycerol (R10850, EC 2.4.1.337). Catalysed by 1,2-diacylglycerol 3-alpha-glucosyltransferase: bhYOR_000451.
